Path2Models BMID000000140497: Valine, leucine and isoleucine degradation
Organism: Krokinobacter sp. (strain 4H-3-7-5)
23 reactions and 26 genes.
The model assigns no subsystems; reactions are grouped by the KEGG pathway of their KEGG reaction, so a group may be only a fragment of its pathway. Arrows are two-way because the pipeline did not curate directions.

1. succinyl-CoA:acetoacetate CoA-transferase, EC 2.8.3.5
   acetoacetate + succinyl-CoA(5-) <-> acetoacetyl-CoA(4-) + succinate(2-)  (intracellular)
   Genes: Krodi_1066 or Krodi_1067
   KEGG R00410

2. Acetyl-CoA:acetyl-CoA C-acetyltransferase, EC 2.3.1.16, 2.3.1.9
   CoA + acetoacetyl-CoA(4-) <-> 2 acetyl-CoA(4-)  (intracellular)
   Genes: Krodi_2740
   KEGG R00238

3. (S)-3-hydroxy-3-methylglutaryl-CoA acetoacetate-lyase (acetyl-CoA-forming), EC 4.1.3.4
   acetoacetate + acetyl-CoA(4-) <-> (3S)-3-hydroxy-3-methylglutaryl-CoA(5-)  (intracellular)
   Genes: Krodi_2839 or MetaCyc_GHAF_2893_MONOMER
   KEGG R01360

4. (S)-3-Hydroxy-3-methylglutaryl-CoA hydro-lyase (trans-3-methylglutaconyl-CoA-forming), EC 4.2.1.18
   H2O + 3-methylglutaconyl-CoA <-> (3S)-3-hydroxy-3-methylglutaryl-CoA(5-)  (intracellular)
   Genes: Krodi_1613
   KEGG R02085

5. acetyl-CoA:propanoyl-CoA 2-C-acetyltransferase, EC 2.3.1.16, 2.3.1.9
   CoA + 2-methylacetoacetyl-CoA(4-) <-> acetyl-CoA(4-) + propionyl-CoA(4-)  (intracellular)
   Genes: Krodi_2827
   KEGG R00927

6. Propanoyl-CoA:carbon-dioxide ligase (ADP-forming), EC 6.4.1.3
   H(+) + (S)-methylmalonyl-CoA(5-) + ADP + phosphate <-> ATP + bicarbonate + propionyl-CoA(4-)  (intracellular)
   Genes: Krodi_0905
   KEGG R01859

7. R07600, EC 1.2.4.4
   H(+) + [Dihydrolipoyllysine-residue (2-methylpropanoyl)transferase] S-(2-methylpropanoyl)dihydrolipoyllysine + Thiamine diphosphate <-> 2-Methyl-1-hydroxypropyl-TPP + Enzyme N6-(lipoyl)lysine  (intracellular)
   Genes: Krodi_2519
   KEGG R07600

8. R07599, EC 1.2.4.4
   2 H(+) + 3-methyl-2-oxobutanoate + Thiamine diphosphate <-> CO(2) + 2-Methyl-1-hydroxypropyl-TPP  (intracellular)
   Genes: Krodi_2519
   KEGG R07599

9. R07603, EC 1.2.4.4
   2 H(+) + (S)-3-methyl-2-oxovalerate + Thiamine diphosphate <-> CO(2) + 2-Methyl-1-hydroxybutyl-TPP  (intracellular)
   Genes: Krodi_2519 or Krodi_0286 or Krodi_2977
   KEGG R07603

10. R07604, EC 1.2.4.4
   H(+) + [Dihydrolipoyllysine-residue (2-methylpropanoyl)transferase] S-(2-methylbutanoyl)dihydrolipoyllysine + Thiamine diphosphate <-> 2-Methyl-1-hydroxybutyl-TPP + Enzyme N6-(lipoyl)lysine  (intracellular)
   Genes: Krodi_2519 or Krodi_0286 or Krodi_2977
   KEGG R07604

11. enzyme N6-(dihydrolipoyl)lysine:NAD+ oxidoreductase, EC 1.8.1.4
   H(+) + NADH(2-) + Enzyme N6-(lipoyl)lysine <-> dihydrolipoylprotein + NAD(+)  (intracellular)
   Genes: Krodi_0286 or Krodi_2977 or Krodi_0404 or Krodi_0856 or Krodi_0857 or Krodi_2519 or Krodi_0575 or Krodi_0576 or Krodi_0772
   KEGG R07618

12. (S)-2-methylbutanoyl-CoA:enzyme N6-(dihydrolipoyl)lysine S-(2-methylbutanoyl)transferase, EC 2.3.1.168
   dihydrolipoylprotein + 2-methylbutanoyl-CoA <-> CoA + [Dihydrolipoyllysine-residue (2-methylpropanoyl)transferase] S-(2-methylbutanoyl)dihydrolipoyllysine  (intracellular)
   Genes: Krodi_0286 or Krodi_2519 or Krodi_2977
   KEGG R03174

13. (S)-Methylmalonate semialdehyde:NAD+ oxidoreductase, EC 1.2.1.3
   H2O + NAD(+) + (S)-methylmalonate semialdehyde <-> 2 H(+) + NADH(2-) + methylmalonate(2-)  (intracellular)
   Genes: Krodi_0337 or Krodi_1277
   KEGG R03869

14. L-leucine:NAD+ oxidoreductase (deaminating), EC 1.4.1.9
   H(+) + NADH(2-) + NH4(+) + 4-methyl-2-oxopentanoate <-> L-leucine zwitterion + H2O + NAD(+)  (intracellular)
   Genes: Krodi_0298 or Krodi_0720
   KEGG R01088

15. L-Leucine:2-oxoglutarate aminotransferase, EC 2.6.1.42, 2.6.1.6, 2.6.1.67
   4-methyl-2-oxopentanoate + L-glutamate <-> L-leucine zwitterion + 2-oxoglutarate  (intracellular)
   Genes: Krodi_0298 or Krodi_0720 or MetaCyc_GHAF_732_MONOMER
   KEGG R01090

16. L-Valine:2-oxoglutarate aminotransferase, EC 2.6.1.42, 2.6.1.6
   3-methyl-2-oxobutanoate + L-glutamate <-> L-valine zwitterion + 2-oxoglutarate  (intracellular)
   Genes: Krodi_0298 or Krodi_0720 or MetaCyc_GHAF_732_MONOMER
   KEGG R01214

17. L-Isoleucine:2-oxoglutarate aminotransferase, EC 2.6.1.42, 2.6.1.67
   2-oxoglutarate + L-isoleucine zwitterion <-> (S)-3-methyl-2-oxovalerate + L-glutamate  (intracellular)
   Genes: Krodi_0298 or Krodi_0720 or MetaCyc_GHAF_732_MONOMER
   KEGG R02199

18. L-Isoleucine:oxygen oxidoreductase (deaminating), EC 1.4.3.2
   H2O + L-isoleucine zwitterion + dioxygen <-> NH4(+) + hydrogen peroxide + (S)-3-methyl-2-oxovalerate  (intracellular)
   Genes: Krodi_0298 or Krodi_0720
   KEGG R02197

19. L-Valine:NAD+ oxidoreductase(deaminating), EC 1.4.1.23, 1.4.1.9
   H(+) + NADH(2-) + NH4(+) + 3-methyl-2-oxobutanoate <-> L-valine zwitterion + H2O + NAD(+)  (intracellular)
   Genes: Krodi_0298 or Krodi_0720
   KEGG R01434

20. R07602, EC 1.2.4.4
   H(+) + [Dihydrolipoyllysine-residue (2-methylpropanoyl)transferase] S-(3-methylbutanoyl)dihydrolipoyllysine + Thiamine diphosphate <-> 3-Methyl-1-hydroxybutyl-TPP + Enzyme N6-(lipoyl)lysine  (intracellular)
   Genes: Krodi_2519
   KEGG R07602

21. R07601, EC 1.2.4.4
   2 H(+) + 4-methyl-2-oxopentanoate + Thiamine diphosphate <-> CO(2) + 3-Methyl-1-hydroxybutyl-TPP  (intracellular)
   Genes: Krodi_2519
   KEGG R07601

22. (R)-Methylmalonyl-CoA CoA-carbonylmutase, EC 5.4.99.2
   succinyl-CoA(5-) <-> (R)-methylmalonyl-CoA(5-)  (intracellular)
   Genes: Krodi_0132 or Krodi_0861 or Krodi_0863
   KEGG R00833

23. Methylmalonyl-CoA epimerase, EC 5.1.99.1
   (R)-methylmalonyl-CoA(5-) <-> (S)-methylmalonyl-CoA(5-)  (intracellular)
   Genes: Krodi_0669
   KEGG R02765

Genes: Krodi_0286, Krodi_2977, Krodi_0404, Krodi_0856, Krodi_0857, Krodi_2519, Krodi_0575, Krodi_0576, Krodi_0772, Krodi_2740, Krodi_2839, MetaCyc_GHAF_2893_MONOMER, Krodi_1066, Krodi_1067, Krodi_1613, Krodi_0298, Krodi_0720, MetaCyc_GHAF_732_MONOMER, Krodi_2827, Krodi_0132, Krodi_0861, Krodi_0863, Krodi_0669, Krodi_0905, Krodi_0337, Krodi_1277